Tetrahydrofolate interconversion in Paucilactobacillus wasatchensis

Class: One-carbon metabolism. Proteins placed by automatic annotation (unreviewed entries).

Member: glycine hydroxymethyltransferase (EC 2.1.2.1). Genes: glyA (WDC_0188, A0A0D1A977)
  (6R)-5,10-methylene-5,6,7,8-tetrahydrofolate + glycine + H2O = (6S)-5,6,7,8-tetrahydrofolate + L-serine [RHEA:15481]
Member: formate--tetrahydrofolate ligase (EC 6.3.4.3). Genes: fhs (WDC_0361, A0A0D1A8L2)
  (6S)-5,6,7,8-tetrahydrofolate + formate + ATP = (6R)-10-formyltetrahydrofolate + ADP + phosphate [RHEA:20221]
Member: methylenetetrahydrofolate dehydrogenase (NADP(+)) (EC 1.5.1.5); methenyltetrahydrofolate cyclohydrolase (EC 3.5.4.9). Genes: folD (WDC_0975, A0A0D1A6E9)
  (6R)-5,10-methylene-5,6,7,8-tetrahydrofolate + NADP(+) = (6R)-5,10-methenyltetrahydrofolate + NADPH [RHEA:22812]
  (6R)-5,10-methenyltetrahydrofolate + H2O = (6R)-10-formyltetrahydrofolate + H(+) [RHEA:23700]
